KBase model GCF_001444365.1: Lipopolysaccharide biosynthesis
Organism: Colwellia sp. MT41
18 reactions and 10 genes.
The model file names no subsystems; reactions are grouped by the subsystem or pathway that their identifiers have in BiGG, VMH, KEGG or MetaCyc, so a group may be only a fragment of its pathway.

1. phosphoenolpyruvate:D-arabinose-5-phosphate C-(1-carboxyvinyl)transferase (phosphate-hydrolysing, 2-carboxy-2-oxoethyl-forming), EC 2.5.1.55, 4.1.2.16
   H2O + Phosphoenolpyruvate + D-Arabinose5-phosphate => Phosphate + 3-Deoxy-D-manno-octulosonate8-phosphate  (cytosol)
   Genes: CMT41_RS12085

2. 3-Deoxy-D-manno-octulosonate-8-phosphate 8-phosphohydrolase, EC 3.1.3.45
   H2O + 3-Deoxy-D-manno-octulosonate8-phosphate => Phosphate + KDO  (cytosol)
   Genes: CMT41_RS15885

3. CTP:3-deoxy-D-manno-octulosonate cytidylyltransferase, EC 2.7.7.38
   CTP + KDO => PPi + H+ + CMP-KDO  (cytosol)
   Genes: CMT41_RS10510

4. CMP-3-deoxy-D-manno-oct-2-ulosonate:(KDO)-lipid IVA 3-deoxy-D-manno-oct-2-ulosonate transferase, EC 2.4.99.13
   CMP-KDO + KDO-lipid IV(A) => CMP + H+ + kdo2-lipid iva  (cytosol)

5. Endotoxin Synthesis (lauroyl transferase), EC 2.3.1.-, 2.3.1.241
   kdo2-lipid iva + Dodecanoyl-ACP => Lauroyl-KDO2-lipid IV(A) + ACP  (cytosol)
   Genes: CMT41_RS14370

6. Endotoxin Synthesis (myristoyl transferase), EC 2.3.1.-
   Lauroyl-KDO2-lipid IV(A) + Myristoyl-ACP => kdo2-lipid a + ACP  (cytosol)

7. CMP-3-deoxy-D-manno-oct-2-ulosonate:lipid IVA 3-deoxy-D-manno-oct-2-ulosonate transferase, EC 2.4.99.12
   CMP-KDO + Lipid IV(A) => CMP + H+ + KDO-lipid IV(A)  (cytosol)

8. (R)-3-Hydroxytetradecanoly-[acyl-carrier-protein]:UDP-N-acetyl-glucosamine 3-O-(3-hydroxytetradecanoyl)transferase, EC 2.3.1.129
   UDP-N-acetylglucosamine + H+ + HMA => UDP-3-O-(beta-hydroxymyristoyl)-N-acetylglucosamine + ACP  (cytosol)
   Genes: CMT41_RS06010

9. UDP-3-O-[(3R)-3-hydroxymyristoyl]-N-acetylglucosamine amidohydrolase, EC 3.5.1.108
   H2O + UDP-3-O-(beta-hydroxymyristoyl)-N-acetylglucosamine <=> Acetate + UDP-3-O-(beta-hydroxymyristoyl)-D-glucosamine  (cytosol)
   Genes: CMT41_RS15545

10. (3R)-3-hydroxymyristoyl-[acyl-carrier protein]:UDP-3-O-[(3R)-3-hydroxymyristoyl]-alpha-D-glucosamine N-acetyltransferase, EC 2.3.1.191
   UDP-3-O-(beta-hydroxymyristoyl)-D-glucosamine + HMA => UDP-2,3-bis(3-hydroxytetradecanoyl)glucosamine + ACP  (cytosol)
   Genes: CMT41_RS06000

11. UDP-2,3-bis(3-hydroxytetradecanoyl)glucosamine:2,3-bis-(3-hydroxytetradecanoyl)-alpha-D-glucosaminyl-1-phosphate 2,3-bis(3-hydroxytetradecanoyl)-glucosaminyltransferase, EC 2.4.1.182
   UDP-2,3-bis(3-hydroxytetradecanoyl)glucosamine + Lipid X <=> UDP + Lipid A disaccharide  (cytosol)
   Genes: CMT41_RS06015

12. ATP:2,3,2',3'-tetrakis(3-hydroxytetradecanoyl)-D-glucosaminyl-beta-D-1,6-glucosaminyl-alpha-phosphate 4-O'-phosphotransferase, EC 2.7.1.130
   ATP + Lipid A disaccharide <=> ADP + H+ + Lipid IV(A)  (cytosol)
   Genes: CMT41_RS10520

13. UDP-2,3-bis[(3R)-3-hydroxymyristoyl]-alpha-D-glucosamine 2,3-bis[(3R)-3-hydroxymyristoyl]-beta-D-glucosaminyl 1-phosphate phosphohydrolase, EC 3.6.1.54
   H2O + UDP-2,3-bis(3-hydroxytetradecanoyl)glucosamine => 2 H+ + UMP + Lipid X  (cytosol)
   Genes: CMT41_RS13195

14. D-glycero-beta-D-manno-heptose-7-phosphate aldose-ketose-isomerase, EC 5.3.1.28
   Sedoheptulose7-phosphate => D-Glycero-D-manno-heptose7-phosphate  (cytosol)

15. ATP:D-glycero-beta-D-manno-heptose 7-phosphate 1-phosphotransferase, EC 2.7.1.167
   ATP + D-Glycero-D-manno-heptose7-phosphate => ADP + H+ + D-Glycero-D-manno-heptose1-7-bisphosphate  (cytosol)

16. D-glycero-beta-D-manno-heptose 1,7-bisphosphate 7-phosphohydrolase, EC 3.1.3.82
   H2O + D-Glycero-D-manno-heptose1-7-bisphosphate => Phosphate + D-Glycero-D-manno-heptose1-phosphate  (cytosol)

17. ATP:D-glycero-beta-D-manno-heptose 1-phosphate adenylyltransferase, EC 2.7.7.70
   ATP + D-Glycero-D-manno-heptose1-phosphate => PPi + ADP-D-glycero-D-manno-heptose  (cytosol)

18. ADP-D-glycero-D-manno-heptose 6-epimerase, EC 5.1.3.20
   ADP-D-glycero-D-manno-heptose => ADP-L-glycero-D-manno-heptose  (cytosol)

Genes: CMT41_RS10520, CMT41_RS12085, CMT41_RS15885, CMT41_RS06015, CMT41_RS06000, CMT41_RS15545, CMT41_RS10510, CMT41_RS14370, CMT41_RS06010, CMT41_RS13195